Nitrate reduction (assimilation) in Candidatus Sulfurimonas baltica

Class: Nitrogen metabolism. Proteins placed by automatic annotation (unreviewed entries).

Member: nitrite reductase (cytochrome; ammonia-forming) (EC 1.7.2.2). Genes: nrfA (HUE88_01825, A0A7S7LW52)
  6 Fe(III)-[cytochrome c] + NH4(+) + 2 H2O = 6 Fe(II)-[cytochrome c] + nitrite + 8 H(+) [RHEA:13089]
